Others in Klebsiella pneumoniae CHS153
Subsystem of AGORA2 Klebsiella pneumoniae CHS153, a genome-scale metabolic model of Klebsiella pneumoniae CHS153, version 2.01. It holds 4 reactions and 7 genes.
Reactions are grouped by the subsystem they have in other AGORA2 strains.

- 2,3-Dihydroxybenzoate + ATP + H+ => (2,3-Dihydroxybenzoyl)adenylate + Diphosphate in the cytoplasm. 2,3-dihydroxybenzoate adenylate synthase (EC 2.7.7.58), encoded by Klebsiella_pneumoniae_CHS153__.RAST.CDS.1311.
- Malonate + H+ => Acetate + CO2 in the cytoplasm. Malonate decarboxylase (EC 4.1.1.89), encoded by unknown genes and Klebsiella_pneumoniae_CHS153__.RAST.CDS.243 and Klebsiella_pneumoniae_CHS153__.RAST.CDS.244 and unknown gene and Klebsiella_pneumoniae_CHS153__.RAST.CDS.240 and Klebsiella_pneumoniae_CHS153__.RAST.CDS.242.
- NADP+ + Protein dithiol <=> H+ + NADPH + Protein disulfide in the cytoplasm. NADPH protein-disulfide oxidoreductase, encoded by Klebsiella_pneumoniae_CHS153__.RAST.CDS.2504.
- H2O + Peptide-L-methionine + Oxidized thioredoxin <=> Peptide-L-methionine (R)-S-oxide + Reduced thioredoxin in the cytoplasm. Peptide-methionine thioredoxin-disulfide S-oxidoreductase, encoded by Klebsiella_pneumoniae_CHS153__.RAST.CDS.688.